DUMP biosynthesis in Aeromicrobium endophyticum

Class: Pyrimidine metabolism. Proteins placed by automatic annotation (unreviewed entries).

Sub-pathway: dUMP from dCTP
Step 1 of 1: dCTP deaminase (dUMP-forming) (EC 3.5.4.30). Genes: dcd (DX116_07200, A0A371PBN8)
  dCTP + 2 H2O = dUMP + NH4(+) + diphosphate [RHEA:19205]

Sub-pathway: dUMP from dCTP (dUTP route)
Step 2 of 2: dUTP diphosphatase (EC 3.6.1.23). Genes: dut (DX116_14275, A0A371P2Y9)
  dUTP + H2O = dUMP + diphosphate + H(+) [RHEA:10248]
